Phospholipid metabolism in Dellaglioa algida DSM 15638

Class: Lipid metabolism. Proteins placed by automatic annotation (unreviewed entries).

Member: acyl phosphate:glycerol-3-phosphate acyltransferase (EC 2.3.1.275). Genes: plsY (FC66_GL000218, A0A0R1HT91)
  an acyl phosphate + sn-glycerol 3-phosphate = a 1-acyl-sn-glycero-3-phosphate + phosphate [RHEA:34075]
Member: phosphate acyltransferase (EC 2.3.1.274). Genes: plsX (FC66_GL000136, A0A0R1HSR9)
  a fatty acyl-[ACP] + phosphate = an acyl phosphate + holo-[ACP] [RHEA:42292]
